FAD biosynthesis in Kitasatospora xanthocidica

Class: Cofactor biosynthesis. Proteins placed by automatic annotation (unreviewed entries).

Sub-pathway: FAD from FMN
Step 1 of 1: FAD synthase (EC 2.7.7.2); riboflavin kinase (EC 2.7.1.26). Genes: DR950_19515 (A0A372ZUV8)
  FMN + ATP + H(+) = FAD + diphosphate [RHEA:17237]
  riboflavin + ATP = FMN + ADP + H(+) [RHEA:14357]
